Organism: Sapientia aquatica. Proteins placed by automatic annotation (unreviewed entries).

Sub-pathway: UDP from UMP (UMPK route)
Step 1 of 1: UMP kinase (EC 2.7.4.22). Genes: pyrH (E2I14_11105, A0A4R5W2K5)
  UMP + ATP = UDP + ADP [RHEA:24400]

Sub-pathway: CTP from UDP
Step 2 of 2: CTP synthase (glutamine hydrolyzing) (EC 6.3.4.2). Genes: pyrG (E2I14_07650, A0A4R5W4C4)
  UTP + L-glutamine + ATP + H2O = CTP + L-glutamate + ADP + phosphate + 2 H(+) [RHEA:26426]
  UTP + NH4(+) + ATP = CTP + ADP + phosphate + 2 H(+) [RHEA:16597]
  L-glutamine + H2O = L-glutamate + NH4(+) [RHEA:15889]

Pathway: CTP biosynthesis via de novo pathway (pyrimidine metabolism) in Sapientia aquatica.
